Glycosphingolipid biosynthesis - globo and isoglobo series - Bombus fervidus (golden northern bumble bee)
KEGG pathway bfer00603
Organism: Bombus fervidus (golden northern bumble bee)
Projected from a reference pathway through KEGG orthologs, so not all of it need apply to this organism.
Only part of this genome's gene assignments is listed here.
Class: Metabolism > Glycan biosynthesis and metabolism

[Reactions]
Galactosylgloboside => Globo-H. GDP-L-fucose + Galactosylgloboside <=> GDP + Globo-H (R05968, EC 2.4.1.69). Catalysed by galactoside 2-L-fucosyltransferase 1/2: LOC139990796 (139990796).
Forssman antigen => Globoside. H2O + Forssman antigen <=> N-Acetyl-D-galactosamine + Globoside (R05966, EC 3.2.1.49). Catalysed by alpha-N-acetylgalactosaminidase: LOC139995515 (139995515).
